Amino sugar and nucleotide sugar metabolism - Quercus lobata (valley oak)
KEGG pathway qlo00520
Organism: Quercus lobata (valley oak) (Eukaryotes > Plants > Eudicots > Beech family)
The steps and any description are KEGG's general ones. This genome's genes are matched to them by orthology.
Only part of this genome's gene assignments is listed here.
Class: Metabolism > Glycan biosynthesis and metabolism

UDP-GlcNAc biosynthesis, eukaryotes, Fru-6P => UDP-GlcNAc (module M00892, complete in this genome)
(1) D-Fructose 6-phosphate => D-Glucosamine 6-phosphate. L-Glutamine + D-Fructose 6-phosphate <=> L-Glutamate + D-Glucosamine 6-phosphate (R00768, EC 2.6.1.16). Catalysed by glutamine---fructose-6-phosphate transaminase (isomerizing): GFAT (115964156).
(2) D-Glucosamine 6-phosphate => N-Acetyl-D-glucosamine 6-phosphate. Acetyl-CoA + D-Glucosamine 6-phosphate <=> CoA + N-Acetyl-D-glucosamine 6-phosphate (R02058, EC 2.3.1.4). Catalysed by glucosamine-phosphate N-acetyltransferase: 115952380, 115952558.
(3) N-Acetyl-D-glucosamine 6-phosphate <=> N-Acetyl-alpha-D-glucosamine 1-phosphate (R08193, EC 5.4.2.3). Catalysed by phosphoacetylglucosamine mutase: DRT101 (115971939).
(4) N-Acetyl-alpha-D-glucosamine 1-phosphate => UDP-N-acetyl-alpha-D-glucosamine. UTP + N-Acetyl-alpha-D-glucosamine 1-phosphate <=> Diphosphate + UDP-N-acetyl-alpha-D-glucosamine (R00416, EC 2.7.7.23). Catalysed by UDP-N-acetylglucosamine/UDP-N-acetylgalactosamine diphosphorylase: 115968283.

UDP-Glc biosynthesis, Glc => UDP-Glc (module M00549, complete in this genome)
(1) alpha-D-Glucose => alpha-D-Glucose 6-phosphate. ATP + alpha-D-Glucose <=> ADP + alpha-D-Glucose 6-phosphate (R01786, EC 2.7.1.1). Catalysed by hexokinase: 115950234, HXK3 (115974487), HXK2 (115975626), 115981819, 115992945.
(2) alpha-D-Glucose 6-phosphate <=> D-Glucose 1-phosphate. D-Glucose 1-phosphate <=> alpha-D-Glucose 6-phosphate (R00959, EC 5.4.2.2). Catalysed by phosphoglucomutase: PGM (115959891), 115981545.
(3) D-Glucose 1-phosphate <=> UDP-glucose. UTP + D-Glucose 1-phosphate <=> Diphosphate + UDP-glucose (R00289, EC 2.7.7.64, 2.7.7.9). Catalysed by UTP--glucose-1-phosphate uridylyltransferase: 115955702, 115976217; UDP-sugar pyrophosphorylase: USP (115960014).

UDP-Xyl/L-Ara biosynthesis, UDP-Glc => UDP-Xyl => UDP-L-Ala (module M00997, complete in this genome)
(1) UDP-glucose => UDP-glucuronate. UDP-glucose + H2O + 2 NAD+ <=> UDP-glucuronate + 2 NADH + 2 H+ (R00286, EC 1.1.1.22). Catalysed by UDPglucose 6-dehydrogenase: 115966087, 115975556, 115978885.
(2) UDP-glucuronate => UDP-D-xylose. UDP-glucuronate <=> UDP-D-xylose + CO2 (R01384, EC 4.1.1.35). Catalysed by UDP-glucuronate decarboxylase: UXS1 (115953059), 115954903, 115971363, 115987442, 115993678; UDP-apiose/xylose synthase: 115980087.
(3) UDP-D-xylose <=> UDP-L-arabinose. UDP-L-arabinose <=> UDP-D-xylose (R01473, EC 5.1.3.5). Catalysed by UDP-arabinose 4-epimerase: 115991512.

GDP-Man biosynthesis, Man => GDP-Man (module M01015, complete in this genome)
(1) D-Mannose => D-Mannose 6-phosphate. ATP + D-Mannose <=> ADP + D-Mannose 6-phosphate (R01326, EC 2.7.1.1). Catalysed by hexokinase: 115950234, HXK3, HXK2, 115981819, 115992945.
(2) D-Mannose 6-phosphate <=> D-Mannose 1-phosphate (R01818, EC 5.4.2.8). Catalysed by phosphomannomutase: PMM (115958483).
(3) D-Mannose 1-phosphate <=> GDP-mannose. GTP + D-Mannose 1-phosphate <=> Diphosphate + GDP-mannose (R00885, EC 2.7.7.13). Catalysed by mannose-1-phosphate guanylyltransferase: 115952358, 115953985, 115957468, 115957882, 115963505, 115976743.

UDP-L-Ara biosynthesis, L-Ala => UDP-L-Ala (module M00998, complete in this genome)
(1) L-Arabinose => beta-L-Arabinose 1-phosphate. ATP + L-Arabinose <=> ADP + beta-L-Arabinose 1-phosphate (R01754, EC 2.7.1.46). Catalysed by L-arabinokinase: 115968102, 115971430.
(2) beta-L-Arabinose 1-phosphate <=> UDP-L-arabinose. UTP + beta-L-Arabinose 1-phosphate <=> Diphosphate + UDP-L-arabinose (R03077, EC 2.7.7.64). Catalysed by UDP-sugar pyrophosphorylase: USP.

UDP-GlcA biosynthesis, myo-inositol => GlcA => UDP-GlcA (module M00994, complete in this genome)
(1) myo-Inositol => D-Glucuronate. myo-Inositol + Oxygen <=> D-Glucuronate + H2O (R01184, EC 1.13.99.1). Catalysed by inositol oxygenase: 115956365, 115957773, 115957774, 115960101, 115960102, 115960103, 115961419, 115961420, 115961426, 115961428, 115961429, MIOX5 (115977895), 115978651, 115991981, 115992273.
(2) D-Glucuronate => D-Glucuronate 1-phosphate. ATP + D-Glucuronate <=> ADP + D-Glucuronate 1-phosphate (R01476, EC 2.7.1.43). Catalysed by glucuronokinase: 115976568.
(3) D-Glucuronate 1-phosphate <=> UDP-glucuronate. UTP + D-Glucuronate 1-phosphate <=> Diphosphate + UDP-glucuronate (R01381, EC 2.7.7.64). Catalysed by UDP-sugar pyrophosphorylase: USP.

GDP-L-Fuc biosynthesis, L-Fuc => GDP-L-Fuc (module M01001, complete in this genome)
(1) L-Fucose => L-Fucose 1-phosphate. ATP + L-Fucose <=> ADP + L-Fucose 1-phosphate (R03161, EC 2.7.1.52). Catalysed by fucokinase / fucose-1-phosphate guanylyltransferase: FKGP (115955796).
(2) L-Fucose 1-phosphate <=> GDP-L-fucose. GTP + L-Fucose 1-phosphate <=> Diphosphate + GDP-L-fucose (R01951, EC 2.7.7.30). Catalysed by fucokinase / fucose-1-phosphate guanylyltransferase: FKGP.

Further reactions
N-Acetyl-alpha-D-galactosamine 1-phosphate <=> UDP-N-acetyl-D-galactosamine. UTP + N-Acetyl-alpha-D-galactosamine 1-phosphate <=> Diphosphate + UDP-N-acetyl-D-galactosamine (R10183, EC 2.7.7.83). Catalysed by UDP-N-acetylglucosamine/UDP-N-acetylgalactosamine diphosphorylase: 115968283.
N-Acetyl-D-glucosamine => N-Acetyl-D-glucosamine 6-phosphate. ATP + N-Acetyl-D-glucosamine <=> ADP + N-Acetyl-D-glucosamine 6-phosphate (R01201, EC 2.7.1.59). Catalysed by N-acetylglucosamine kinase: 115992717.
D-Fructose 6-phosphate <=> D-Mannose 6-phosphate. D-Mannose 6-phosphate <=> D-Fructose 6-phosphate (R00772, EC 5.3.1.8). Catalysed by mannose-6-phosphate isomerase: 115965308, 115975790.
alpha-D-Galactose 1-phosphate <=> UDP-alpha-D-galactose. UDP-glucose + alpha-D-Galactose 1-phosphate <=> D-Glucose 1-phosphate + UDP-alpha-D-galactose (R00955, EC 2.7.7.12). Catalysed by UDPglucose--hexose-1-phosphate uridylyltransferase: 115954170.
UDP-glucuronate <=> UDP-D-galacturonate (R01385, EC 5.1.3.6). Catalysed by UDP-glucuronate 4-epimerase: GAE4 (115957430), 115961027, 115972150, GAE1 (115977339), GAE6 (115995203).
UDP-glucose <=> UDP-alpha-D-galactose (R00291, EC 5.1.3.2). Catalysed by UDP-glucose 4-epimerase: UGE1 (115972595), 115975279, 115991400.
Chitin => N-Acetyl-D-glucosamine. Chitin + H2O <=> N-Acetyl-D-glucosamine + Chitin (R01206, EC 3.2.1.14). Catalysed by chitinase: 115953644, 115957344, 115957385, 115957396, 115958938, 115960122, 115960581, 115960812, 115962448, 115963323, 115963327, 115963328, 115965367, 115965368, 115965906, 115965908, 115965909, 115967678, 115968481, 115968737, 115968955, 115968956, 115973846, 115977194, 115977212, 115977215, 115978297, 115980257, 115986940, 115986964; basic endochitinase B: 115962850, 115967511, 115967512, 115967513, 115974025, 115977506, 115977507, 115977508, 115977510.
D-Glucosamine => D-Glucosamine 6-phosphate. ATP + D-Glucosamine <=> ADP + D-Glucosamine 6-phosphate (R01961, EC 2.7.1.1). Catalysed by hexokinase: 115950234, HXK3, HXK2, 115981819, 115992945.
Chitin => Chitobiose. Chitin + H2O <=> Chitobiose + Chitin (R02334, EC 3.2.1.14). Catalysed by chitinase: 115953644, 115957344, 115957385, 115957396, 115958938, 115960122, 115960581, 115960812, 115962448, 115963323, 115963327, 115963328, 115965367, 115965368, 115965906, 115965908, 115965909, 115967678, 115968481, 115968737, 115968955, 115968956, 115973846, 115977194, 115977212, 115977215, 115978297, 115980257, 115986940, 115986964; basic endochitinase B: 115962850, 115967511, 115967512, 115967513, 115974025, 115977506, 115977507, 115977508, 115977510.
Chitobiose => N-Acetyl-D-glucosamine. Chitobiose + H2O <=> 2 N-Acetyl-D-glucosamine (R00022, EC 3.2.1.52). Catalysed by hexosaminidase: HEXO1 (115955408), 115987091, 115987251, HEXO3 (115991999).
alpha-D-Glucose 6-phosphate <=> beta-D-Fructose 6-phosphate (R02740, EC 5.3.1.9). Catalysed by glucose-6-phosphate isomerase: PGI1 (115959898), 115974322.
alpha-D-Glucose 6-phosphate <=> D-Fructose 6-phosphate (R13199, EC 5.3.1.9). Catalysed by glucose-6-phosphate isomerase: PGI1, 115974322.
D-Glucose 1-phosphate <=> ADP-glucose. ATP + D-Glucose 1-phosphate <=> Diphosphate + ADP-glucose (R00948, EC 2.7.7.27). Catalysed by glucose-1-phosphate adenylyltransferase: 115965833, 115965862, 115967402, 115974361, 115986664, 115986699, APL1 (115994502).
UDP-glucose => UDP-6-sulfoquinovose. UDP-glucose + Sulfite <=> UDP-6-sulfoquinovose + H2O (R05775, EC 3.13.1.1). Catalysed by UDP-sulfoquinovose synthase: SQD1 (115970330).
UDP-glucuronate => UDP-apiose. UDP-glucuronate <=> UDP-apiose + CO2 (R01386). Catalysed by UDP-apiose/xylose synthase: 115980087.
UDP-D-xylose => 1,4-beta-D-Xylan. UDP-D-xylose + 1,4-beta-D-Xylan <=> UDP + 1,4-beta-D-Xylan (R03928, EC 2.4.2.24). Catalysed by 1,4-beta-D-xylan synthase: CSLD5 (115969868).
1,4-beta-D-Xylan => D-Xylose. D-Xylose + 1,4-beta-D-Xylan <=> 1,4-beta-D-Xylan + H2O (R01433, EC 3.2.1.37). Catalysed by xylan 1,4-beta-xylosidase: 115968936, 115980908, 115980909, 115980915, 115981788, 115981796, 115981801, 115982016, 115982065, 115982458, 115982477, 115989468, 115990062, 115992567.
UDP-L-arabinose <=> UDP-L-arabinofuranose (R09009, EC 5.4.99.30). Catalysed by reversibly glycosylated polypeptide / UDP-arabinopyranose mutase: 115962651, 115963974, 115976258, 115982460, RGP5 (115991816).
Arabinan => L-Arabinose. Arabinan + H2O <=> Arabinan + L-Arabinose (R01762, EC 3.2.1.55). Catalysed by alpha-L-arabinofuranosidase: ASD1 (115952840).
GDP-mannose <=> GDP-L-galactose (R00889, EC 5.1.3.18). Catalysed by GDP-D-mannose 3', 5'-epimerase: GME (115980065).
GDP-mannose <=> GDP-L-gulose (R07672, EC 5.1.3.18). Catalysed by GDP-D-mannose 3', 5'-epimerase: GME.
alpha-D-Galactose 1-phosphate <=> UDP-alpha-D-galactose. UTP + alpha-D-Galactose 1-phosphate <=> Diphosphate + UDP-alpha-D-galactose (R00502, EC 2.7.7.64). Catalysed by UDP-sugar pyrophosphorylase: USP.
1-Phospho-alpha-D-galacturonate => D-Galacturonate. ATP + D-Galacturonate <=> ADP + 1-Phospho-alpha-D-galacturonate (R01980, EC 2.7.1.44). Catalysed by galacturonokinase: GALAK (115967380).
UDP-D-galacturonate => Pectin. n UDP-D-galacturonate <=> n UDP + Pectin (R05191, EC 2.4.1.43). Catalysed by alpha-1,4-galacturonosyltransferase: 115951883, 115951897, GAUT10 (115957543), GAUT1 (115958458), QUA1 (115960442), 115960478, GAUT11 (115963851), 115967542, GAUT3 (115968701), 115970794, 115976184, GAUT4 (115989633).
D-Fructose => D-Fructose 6-phosphate. ATP + D-Fructose <=> ADP + D-Fructose 6-phosphate (R00760, EC 2.7.1.1, 2.7.1.4). Catalysed by hexokinase: 115950234, HXK3, HXK2, 115981819, 115992945; fructokinase: 115960862, 115963497, 115967752, 115989715.
alpha-D-Xylose 1-phosphate <=> UDP-D-xylose. UTP + alpha-D-Xylose 1-phosphate <=> Diphosphate + UDP-D-xylose (R01471, EC 2.7.7.64). Catalysed by UDP-sugar pyrophosphorylase: USP.
N-Acetyl-D-galactosamine => N-Acetyl-alpha-D-galactosamine 1-phosphate. N-Acetyl-D-galactosamine + ATP <=> N-Acetyl-alpha-D-galactosamine 1-phosphate + ADP (R08967, EC 2.7.1.157). Catalysed by N-acetylgalactosamine kinase: GALK (115995390).

Modules complete in this genome
UDP-Glc biosynthesis, Glc => UDP-Glc (M00549)
UDP-GlcNAc biosynthesis, eukaryotes, Fru-6P => UDP-GlcNAc (M00892)
UDP-L-Ara biosynthesis, L-Ala => UDP-L-Ala (M00998)
UDP-Xyl/L-Ara biosynthesis, UDP-Glc => UDP-Xyl => UDP-L-Ala (M00997)
UDP-GlcA/GalA biosynthesis, UDP-Glc => UDP-GlcA => UDP-GalA (M00999)
UDP-GlcA biosynthesis, myo-inositol => GlcA => UDP-GlcA (M00994)
UDP-GlcNAc biosynthesis, GlcNAc => UDP-GlcNAc (M01003)
GDP-Man biosynthesis, Man => GDP-Man (M01015)
GDP-L-Fuc biosynthesis, L-Fuc => GDP-L-Fuc (M01001)
GDP-Man biosynthesis, Fru-6P => GDP-Man (M01000)
